L-tryptophan biosynthesis in Trichormus variabilis ATCC 29413

Class: Amino-acid biosynthesis. Proteins placed by automatic annotation (unreviewed entries).

Sub-pathway: L-tryptophan from chorismate
Step 1 of 5: anthranilate synthase (EC 4.1.3.27). Genes: Ava_4890 (Q3M3E9), trpE (Ava_4721, Q3M3W8)
  chorismate + L-glutamine = anthranilate + pyruvate + L-glutamate + H(+) [RHEA:21732]
Step 4 of 5: indole-3-glycerol-phosphate synthase (EC 4.1.1.48). Genes: trpC (Ava_4892, Q3M3E7), trpC (Ava_1926, Q3MBT8)
  1-(2-carboxyphenylamino)-1-deoxy-D-ribulose 5-phosphate + H(+) = (1S,2R)-1-C-(indol-3-yl)glycerol 3-phosphate + CO2 + H2O [RHEA:23476]
